Heme O biosynthesis in Silicimonas algicola

Class: Porphyrin-containing compound metabolism. Proteins placed by automatic annotation (unreviewed entries).

Sub-pathway: heme O from protoheme
Step 1 of 1: heme o synthase (EC 2.5.1.141). Genes: ctaB (C8D95_101310, A0A316GEX0)
  heme b + (2E,6E)-farnesyl diphosphate + H2O = Fe(II)-heme o + diphosphate [RHEA:28070]
